# Protein processing in endoplasmic reticulum - Alcaligenes sp. NLF5-7
KEGG pathway alcn04141
Organism: Alcaligenes sp. NLF5-7 (Prokaryotes > Bacteria > Betaproteobacteria > Alcaligenes)
Genes are placed on KEGG's reference pathway by orthology. The organism may not use every step.
Only part of this genome's gene assignments is listed here.
Class: Genetic Information Processing > Folding, sorting and degradation

## Genes
  htpG (MID00_05340): molecular chaperone HtpG [K04079]
  MID00_18220: Hsp20/alpha crystallin family protein [K13993]
